IMP biosynthesis via salvage pathway in Thermoclostridium stercorarium subsp. stercorarium DSM 8532

Class: Purine metabolism. Proteins placed by automatic annotation (unreviewed entries).

Sub-pathway: IMP from hypoxanthine
Step 1 of 1: hypoxanthine phosphoribosyltransferase (EC 2.4.2.8). Genes: hpt (Cst_c27000, L7VSC8)
  IMP + diphosphate = hypoxanthine + 5-phospho-alpha-D-ribose 1-diphosphate [RHEA:17973]
  GMP + diphosphate = guanine + 5-phospho-alpha-D-ribose 1-diphosphate [RHEA:25424]
